Two-component system - Sulfodiicoccus acidiphilus
KEGG pathway sacd02020
Organism: Sulfodiicoccus acidiphilus (Prokaryotes > Archaea > Thermoproteota > Sulfodiicoccus)
Derived from the reference map by orthology, which does not show that the pathway is active here.
Class: Environmental Information Processing > Signal transduction

Two-component signal transduction systems enable bacteria to sense, respond, and adapt to changes in their environment or in their intracellular state. Each two-component system consists of a sensor protein-histidine kinase (HK) and a response regulator (RR). In the prototypical two-component pathway, the sensor HK phosphorylates its own conserved His residue in response to a signal(s) in the environment. Subsequently, the phosphoryl group of HK is transferred onto a specific Asp residue on the RR. The activated RR can then effect changes in cellular physiology, often by regulating gene expression. Two-component pathways thus often enable cells to sense and respond to stimuli by inducing changes in transcription.

Genes:
* HS1genome_1509: CoA ester lyase [K01644; EC 4.1.3.34]
* HS1genome_0814: hypothetical protein [K05966; EC 2.4.2.52]
* HS1genome_1251: hypothetical protein [K00027; EC 1.1.1.38]
* HS1genome_1553: nitrogen regulatory protein P-II [K04751]
* HS1genome_0923: type I glutamate--ammonia ligase [K01915; EC 6.3.1.2]
* HS1genome_1166: glutamine synthetase [K01915; EC 6.3.1.2]
* HS1genome_0461: acetyl-CoA acetyltransferase [K00626; EC 2.3.1.9]
* HS1genome_0462: acetyl-CoA acetyltransferase [K00626; EC 2.3.1.9]
* HS1genome_1141: acetyl-CoA synthetase [K00626; EC 2.3.1.9]
* HS1genome_1200: hypothetical protein [K00626; EC 2.3.1.9]
* HS1genome_1294: acetyl-CoA acetyltransferase [K00626; EC 2.3.1.9]
* HS1genome_2106: acetyl-CoA acetyltransferase [K00626; EC 2.3.1.9]
